Pyruvate fermentation in Helcococcus kunzii ATCC 51366

Class: Fermentation. Proteins placed by automatic annotation (unreviewed entries).

Sub-pathway: formate from pyruvate
Step 1 of 1: formate C-acetyltransferase (EC 2.3.1.54). Genes: HMPREF9709_00210 (H3NLJ9)
  formate + acetyl-CoA = pyruvate + CoA [RHEA:11844]
